Valine, leucine, and isoleucine metabolism in Thermocrispum agreste DSM 44070
Subsystem of EMBL GEMs Thermocrispum agreste DSM 44070, a genome-scale metabolic model of Thermocrispum agreste DSM 44070. It holds 19 reactions and 18 genes.
The model file names no subsystems; reactions are grouped by the subsystem or pathway that their identifiers have in BiGG, VMH, KEGG or MetaCyc, so a group may be only a fragment of its pathway.

1. 3-hydroxyisobutyryl-CoA hydrolase (3HBCOAHL), EC 3.1.2.4
   H2O + (S)-3-Hydroxyisobutyryl-CoA -> CoA + H+ + 3-Hydroxy-2-methylpropanoate  (cytosol)
   Genes: WP_028846783.1

2. 3-hydroxyisobutyrate dehydrogenase (HIBDkt), EC 1.1.1.35
   NAD+ + 3-Hydroxy-2-methylpropanoate -> H+ + NADH + (S)-Methylmalonate semialdehyde  (cytosol)

3. Acetolactate synthase (ACLS), EC 2.2.1.6
   H+ + 2 Pyruvate -> (S)-2-Acetolactate + CO2  (cytosol)
   Genes: (WP_028846645.1 and WP_028846765.1) or (WP_028846645.1 and WP_038044505.1) or (WP_028846645.1 and WP_084609171.1)

4. Ketol-acid reductoisomerase (2,3-dihydroxy-3-methylbutanoate) (KARA1), EC 1.1.1.86
   (R)-2,3-Dihydroxy-3-methylbutanoate + NADP+ <-> (S)-2-Acetolactate + H+ + NADPH  (cytosol)
   Genes: WP_028846644.1

5. Acyl CoA dehydrogenase  isobutyryl CoA (ACOADH2), EC 1.3.99.2
   O2 + 2 Isobutyryl-CoA -> 2 H2O + 2 2-Methylprop-2-enoyl-CoA  (cytosol)
   Genes: WP_038044539.1 or WP_051310326.1

6. Dihydroxy-acid dehydratase (2,3-dihydroxy-3-methylbutanoate) (DHAD1), EC 4.2.1.9
   (R)-2,3-Dihydroxy-3-methylbutanoate -> 3-Methyl-2-oxobutanoate + H2O  (cytosol)
   Genes: WP_028848387.1

7. 2-isopropylmalate synthase (IPPS), EC 2.3.3.13
   3-Methyl-2-oxobutanoate + Acetyl-CoA + H2O -> 3-Carboxy-3-hydroxy-4-methylpentanoate + CoA + H+  (cytosol)
   Genes: WP_028846641.1 or WP_038045470.1

8. 2-isopropylmalate hydratase (IPPMIb), EC 4.2.1.33
   2-Isopropylmaleate + H2O <-> 3-Carboxy-3-hydroxy-4-methylpentanoate  (cytosol)
   Genes: WP_028847966.1 and WP_028847967.1

9. Valine dehydrogenase (VALDHr), EC 1.4.1.23, 1.4.1.9
   H2O + NAD+ + L-Valine <-> 3-Methyl-2-oxobutanoate + H+ + NADH + Ammonium  (cytosol)
   Genes: WP_028848782.1

10. Valine transaminase (VALTA), EC 2.6.1.6
   2-Oxoglutarate + L-Valine <-> 3-Methyl-2-oxobutanoate + L-Glutamate  (cytosol)
   Genes: WP_028848078.1

11. Isoleucine transaminase (ILETA), EC 2.6.1.42
   2-Oxoglutarate + L-Isoleucine <-> (S)-3-Methyl-2-oxopentanoate + L-Glutamate  (cytosol)
   Genes: WP_028848078.1

12. Leucine transaminase (LEUTA), EC 2.6.1.67
   2-Oxoglutarate + L-Leucine <-> 4-Methyl-2-oxopentanoate + L-Glutamate  (cytosol)
   Genes: WP_028848078.1

13. L leucine dehydrogenase (LLEUDr), EC 1.4.1.9
   H2O + L-Leucine + NAD+ <-> 4-Methyl-2-oxopentanoate + H+ + NADH + Ammonium  (cytosol)
   Genes: WP_028848782.1

14. 3-isopropylmalate dehydrogenase (IPMD), EC 1.1.1.85
   3-Carboxy-2-hydroxy-4-methylpentanoate + NAD+ -> 3-Carboxy-4-methyl-2-oxopentanoate + H+ + NADH  (cytosol)
   Genes: WP_028846642.1

15. 2-Oxo-4-methyl-3-carboxypentanoate decarboxylation (OMCDC), EC 1.1.1.85
   3-Carboxy-4-methyl-2-oxopentanoate + H+ -> 4-Methyl-2-oxopentanoate + CO2  (cytosol)
   Genes: none (spontaneous)

16. 3-isopropylmalate dehydratase (IPPMIa), EC 4.2.1.33
   3-Carboxy-2-hydroxy-4-methylpentanoate <-> 2-Isopropylmaleate + H2O  (cytosol)
   Genes: WP_028847966.1 and WP_028847967.1

17. L-threonine deaminase (THRD_L), EC 4.3.1.19
   L-Threonine -> 2-Oxobutanoate + Ammonium  (cytosol)
   Genes: WP_028847626.1 or WP_028848640.1

18. 2-aceto-2-hydroxybutanoate synthase (ACHBS), EC 2.2.1.6
   2-Oxobutanoate + H+ + Pyruvate -> (S)-2-Aceto-2-hydroxybutanoate + CO2  (cytosol)

19. Ketol-acid reductoisomerase (2-Acetolactate) (KARA2), EC 1.1.1.86
   (S)-2-Aceto-2-hydroxybutanoate + H+ + NADPH <-> (R)-2,3-Dihydroxy-3-methylpentanoate + NADP+  (cytosol)
   Genes: WP_028846644.1

Genes: WP_028846783.1, WP_028846645.1, WP_028846765.1, WP_038044505.1, WP_084609171.1, WP_038044539.1, WP_051310326.1, WP_028848387.1, WP_028848078.1, WP_028846642.1, WP_028847966.1, WP_028847967.1, WP_028846641.1, WP_038045470.1, WP_028846644.1, WP_028848782.1, WP_028847626.1, WP_028848640.1